Methane metabolism in Nosema ceranae (strain BRL01)
Subsystem of Path2Models BMID000000140802, a genome-scale metabolic model of Nosema ceranae (strain BRL01). It holds 8 reactions and 8 genes.
The model assigns no subsystems; reactions are grouped by the KEGG pathway of their KEGG reaction, so a group may be only a fragment of its pathway. Arrows are two-way because the pipeline did not curate directions.

1. D-fructose-1,6-bisphosphate D-glyceraldehyde-3-phosphate-lyase (glycerone-phosphate-forming), EC 4.1.2.13
   D-fructofuranose 1,6-bisphosphate(4-) <=> D-glyceraldehyde 3-phosphate + glycerone phosphate  (intracellular)
   Genes: NCER_100242

2. 2-Phospho-D-glycerate 2,3-phosphomutase, EC 5.4.2.1, 5.4.2.4
   3-phospho-D-glycerate <=> 2-phospho-D-glycerate  (intracellular)
   Genes: NCER_101226

3. 2-phospho-D-glycerate hydro-lyase (phosphoenolpyruvate-forming), EC 4.2.1.11
   H2O + phosphoenolpyruvate <=> 2-phospho-D-glycerate  (intracellular)
   Genes: NCER_101750

4. ATP:D-fructose-6-phosphate 1-phosphotransferase, EC 2.7.1.11
   H(+) + D-fructofuranose 1,6-bisphosphate(4-) + ADP <=> ATP + beta-D-fructofuranose 6-phosphate(2-)  (intracellular)
   Genes: NCER_102427

5. D-Fructose-1,6-bisphosphate 1-phosphohydrolase, EC 3.1.3.11
   H2O + D-fructofuranose 1,6-bisphosphate(4-) <=> beta-D-fructofuranose 6-phosphate(2-) + phosphate  (intracellular)
   Genes: NCER_102427

6. Acetate:CoA ligase (AMP-forming), EC 6.2.1.1
   diphosphate(3-) + AMP + acetyl-CoA(4-) <=> CoA + acetate + ATP  (intracellular)
   Genes: NCER_101275

7. pyruvate:ferredoxin 2-oxidoreductase (CoA-acetylating), EC 1.2.7.-, 1.2.7.1
   H(+) + CO(2) + reduced ferredoxin + acetyl-CoA(4-) <=> CoA + oxidized ferredoxin + pyruvate  (intracellular)
   Genes: NCER_100821 or NCER_101862

8. ATP:pyruvate,water phosphotransferase, EC 2.7.9.2
   H2O + pyruvate + ATP <=> 2 H(+) + AMP + phosphoenolpyruvate + phosphate  (intracellular)
   Genes: NCER_100383

Genes: NCER_100242, NCER_101750, NCER_101226, NCER_102427, NCER_101275, NCER_100821, NCER_101862, NCER_100383